Pathway: Glycolysis / Gluconeogenesis - Aurantimicrobium photophilum
KEGG pathway aum00010
Organism: Aurantimicrobium photophilum (Prokaryotes > Bacteria > Actinomycetota > Aurantimicrobium)
Derived from the reference map by orthology, which does not show that the pathway is active here.
Class: Metabolism > Carbohydrate metabolism

[Glycolysis (Embden-Meyerhof pathway), glucose => pyruvate (module M00001, complete in this genome)]
Step 1: alpha-D-Glucose => alpha-D-Glucose 6-phosphate. ATP + alpha-D-Glucose <=> ADP + alpha-D-Glucose 6-phosphate (R01786, EC 2.7.1.2). Catalysed by glucokinase: AURMO_00951. Alternatively: Polyphosphate + alpha-D-Glucose <=> Polyphosphate + alpha-D-Glucose 6-phosphate (R02189, EC 2.7.1.63). Catalysed by polyphosphate glucokinase: AURMO_00732.
Step 2: alpha-D-Glucose 6-phosphate <=> D-Fructose 6-phosphate (R13199, EC 5.3.1.9). Catalysed by glucose-6-phosphate isomerase: AURMO_00673.
Step 3: D-Fructose 6-phosphate => D-Fructose 1,6-bisphosphate. ATP + D-Fructose 6-phosphate <=> ADP + D-Fructose 1,6-bisphosphate (R00756, EC 2.7.1.11). Catalysed by ATP-dependent phosphofructokinase / diphosphate-dependent phosphofructokinase: AURMO_01293.
Step 4: D-Fructose 1,6-bisphosphate <=> Glycerone phosphate + D-Glyceraldehyde 3-phosphate (R01068, EC 4.1.2.13). Catalysed by fructose-bisphosphate aldolase, class II: AURMO_01249.
Step 5: Glycerone phosphate <=> D-Glyceraldehyde 3-phosphate. D-Glyceraldehyde 3-phosphate <=> Glycerone phosphate (R01015, EC 5.3.1.1). Catalysed by triosephosphate isomerase (TIM): AURMO_00665.
Step 6: D-Glyceraldehyde 3-phosphate <=> 3-Phospho-D-glyceroyl phosphate. D-Glyceraldehyde 3-phosphate + Orthophosphate + NAD+ <=> 3-Phospho-D-glyceroyl phosphate + NADH + H+ (R01061, EC 1.2.1.12). Catalysed by glyceraldehyde 3-phosphate dehydrogenase (phosphorylating): AURMO_00663, AURMO_00964.
Step 7: 3-Phospho-D-glyceroyl phosphate <=> 3-Phospho-D-glycerate. ATP + 3-Phospho-D-glycerate <=> ADP + 3-Phospho-D-glyceroyl phosphate (R01512, EC 2.7.2.3). Catalysed by phosphoglycerate kinase: AURMO_00664.
Step 8: 3-Phospho-D-glycerate <=> 2-Phospho-D-glycerate. 2-Phospho-D-glycerate <=> 3-Phospho-D-glycerate (R01518, EC 5.4.2.11). Catalysed by 2,3-bisphosphoglycerate-dependent phosphoglycerate mutase: AURMO_01440.
Step 9: 2-Phospho-D-glycerate <=> Phosphoenolpyruvate. 2-Phospho-D-glycerate <=> Phosphoenolpyruvate + H2O (R00658, EC 4.2.1.11). Catalysed by enolase 1/2/3: AURMO_01334.
Step 10: Phosphoenolpyruvate => Pyruvate. ATP + Pyruvate <=> ADP + Phosphoenolpyruvate (R00200, EC 2.7.1.40). Catalysed by pyruvate kinase: AURMO_00833.

[Gluconeogenesis, oxaloacetate => fructose-6P (module M00003, complete in this genome)]
Step 1: Oxaloacetate => Phosphoenolpyruvate. GTP + Oxaloacetate <=> GDP + Phosphoenolpyruvate + CO2 (R00431, EC 4.1.1.32). Catalysed by phosphoenolpyruvate carboxykinase (GTP): AURMO_01338. Alternatively: ITP + Oxaloacetate <=> IDP + Phosphoenolpyruvate + CO2 (R00726, EC 4.1.1.32). Catalysed by phosphoenolpyruvate carboxykinase (GTP): AURMO_01338.
Step 2: Phosphoenolpyruvate <=> 2-Phospho-D-glycerate. Reaction R00658 (AURMO_01334), as in step 9 of module M00001.
Step 3: 2-Phospho-D-glycerate <=> 3-Phospho-D-glycerate. Reaction R01518 (AURMO_01440), as in step 8 of module M00001.
Step 4: 3-Phospho-D-glycerate <=> 3-Phospho-D-glyceroyl phosphate. Reaction R01512 (AURMO_00664), as in step 7 of module M00001.
Step 5: 3-Phospho-D-glyceroyl phosphate <=> D-Glyceraldehyde 3-phosphate. Reaction R01061 (AURMO_00663, AURMO_00964), as in step 6 of module M00001.
Step 6: D-Glyceraldehyde 3-phosphate <=> Glycerone phosphate. Reaction R01015 (AURMO_00665), as in step 5 of module M00001.
Step 7: Glycerone phosphate + D-Glyceraldehyde 3-phosphate <=> D-Fructose 1,6-bisphosphate. Reaction R01068 (AURMO_01249), as in step 4 of module M00001.
Step 8: D-Fructose 1,6-bisphosphate => D-Fructose 6-phosphate. D-Fructose 1,6-bisphosphate + H2O <=> D-Fructose 6-phosphate + Orthophosphate (R00762, EC 3.1.3.11). Catalysed by fructose-1,6-bisphosphatase II: AURMO_01248.

[Pyruvate oxidation, pyruvate => acetyl-CoA (module M00307, complete in this genome)]
Step 1: Pyruvate + Thiamin diphosphate => 2-(alpha-Hydroxyethyl)thiamine diphosphate. Pyruvate + Thiamin diphosphate <=> 2-(alpha-Hydroxyethyl)thiamine diphosphate + CO2 (R00014, EC 1.2.4.1). Catalysed by pyruvate dehydrogenase E1 component: AURMO_00725.
Step 2: 2-(alpha-Hydroxyethyl)thiamine diphosphate + Enzyme N6-(lipoyl)lysine <=> [Dihydrolipoyllysine-residue acetyltransferase] S-acetyldihydrolipoyllysine + Thiamin diphosphate (R03270, EC 1.2.4.1). Catalysed by pyruvate dehydrogenase E1 component: AURMO_00725.
Step 3: [Dihydrolipoyllysine-residue acetyltransferase] S-acetyldihydrolipoyllysine <=> Acetyl-CoA + Enzyme N6-(dihydrolipoyl)lysine. Acetyl-CoA + Enzyme N6-(dihydrolipoyl)lysine <=> CoA + [Dihydrolipoyllysine-residue acetyltransferase] S-acetyldihydrolipoyllysine (R02569, EC 2.3.1.12). Catalysed by pyruvate dehydrogenase E2 component (dihydrolipoyllysine-residue acetyltransferase): AURMO_00746.
  Alternative to steps 1-3: Pyruvate => Acetyl-CoA. Pyruvate + CoA + NAD+ <=> Acetyl-CoA + CO2 + NADH + H+ (R00209, EC 1.2.1.104). Catalysed by pyruvate dehydrogenase E1 component: AURMO_00725; dihydrolipoyl dehydrogenase: AURMO_00747; pyruvate dehydrogenase E2 component (dihydrolipoyllysine-residue acetyltransferase): AURMO_00746.
Step 4: Enzyme N6-(dihydrolipoyl)lysine <=> Enzyme N6-(lipoyl)lysine. Enzyme N6-(dihydrolipoyl)lysine + NAD+ <=> Enzyme N6-(lipoyl)lysine + NADH + H+ (R07618, EC 1.8.1.4). Catalysed by dihydrolipoyl dehydrogenase: AURMO_00747.

[Further reactions]
  alpha-D-Glucose <=> beta-D-Glucose (R01602, EC 5.1.3.3). Catalysed by aldose 1-epimerase: AURMO_01545.
  beta-D-Glucose => beta-D-Glucose 6-phosphate. ATP + beta-D-Glucose <=> ADP + beta-D-Glucose 6-phosphate (R01600, EC 2.7.1.2). Catalysed by glucokinase: AURMO_00951.
  beta-D-Glucose => beta-D-Glucose 6-phosphate. Polyphosphate + beta-D-Glucose <=> Polyphosphate + beta-D-Glucose 6-phosphate (R02187, EC 2.7.1.63). Catalysed by polyphosphate glucokinase: AURMO_00732.
  alpha-D-Glucose 6-phosphate <=> beta-D-Glucose 6-phosphate (R02739, EC 5.3.1.9). Catalysed by glucose-6-phosphate isomerase: AURMO_00673.
  alpha-D-Glucose 6-phosphate <=> beta-D-Fructose 6-phosphate (R02740, EC 5.3.1.9). Catalysed by glucose-6-phosphate isomerase: AURMO_00673.
  D-Fructose 6-phosphate <=> D-Fructose 1,6-bisphosphate. Diphosphate + D-Fructose 6-phosphate <=> Orthophosphate + D-Fructose 1,6-bisphosphate (R00764, EC 2.7.1.90). Catalysed by ATP-dependent phosphofructokinase / diphosphate-dependent phosphofructokinase: AURMO_01293.
  Pyruvate <=> Phosphoenolpyruvate. ATP + Pyruvate + H2O <=> AMP + Phosphoenolpyruvate + Orthophosphate (R00199, EC 2.7.9.2). Catalysed by pyruvate, water dikinase: AURMO_01304, AURMO_01305.
  Acetate => Acetyl-CoA. ATP + Acetate + CoA <=> AMP + Diphosphate + Acetyl-CoA (R00235, EC 6.2.1.1). Catalysed by acetyl-CoA synthetase: AURMO_00315.
  Acetaldehyde <=> Acetate. Acetaldehyde + NAD+ + H2O <=> Acetate + NADH + H+ (R00710, EC 1.2.1.3). Catalysed by aldehyde dehydrogenase (NAD+): AURMO_01525, AURMO_01136, AURMO_01298.
  Acetaldehyde <=> Acetate. Acetaldehyde + NADP+ + H2O <=> Acetate + NADPH + H+ (R00711, EC 1.2.1.-). Catalysed by aldehyde dehydrogenase: AURMO_00146.
  Ethanol <=> Acetaldehyde. Ethanol + NADP+ <=> Acetaldehyde + NADPH + H+ (R00746, EC 1.1.1.2). Catalysed by alcohol dehydrogenase (NADP+): AURMO_01494.
  D-Glucose 1-phosphate <=> alpha-D-Glucose 6-phosphate (R00959, EC 5.4.2.2). Catalysed by phosphoglucomutase: AURMO_00084.

[Modules complete in this genome]
  Glycolysis, core module involving three-carbon compounds (M00002)
  Gluconeogenesis, oxaloacetate => fructose-6P (M00003)
  Glycolysis (Embden-Meyerhof pathway), glucose => pyruvate (M00001)
  Pyruvate oxidation, pyruvate => acetyl-CoA (M00307)
